Malonyl-CoA biosynthesis in Zygosaccharomyces bailii CLIB 213

Class: Lipid metabolism. Proteins placed by automatic annotation (unreviewed entries).

Sub-pathway: malonyl-CoA from acetyl-CoA
Step 1 of 1: biotin carboxylase (EC 6.3.4.14); acetyl-CoA carboxylase (EC 6.4.1.2). Genes: BN860_00210g (A0A8J2X4K8)
  N(6)-biotinyl-L-lysyl-[protein] + hydrogencarbonate + ATP = N(6)-carboxybiotinyl-L-lysyl-[protein] + ADP + phosphate + H(+) [RHEA:13501]
  hydrogencarbonate + acetyl-CoA + ATP = malonyl-CoA + ADP + phosphate + H(+) [RHEA:11308]
